MapMan bin: Protein biosynthesis > ribosome biogenesis > large ribosomal subunit (LSU) > LSU processome > pre-60S ribosomal subunit nuclear export > export factor (ARX1)
Species: Gossypium hirsutum
Database: MapMan bin assignment (PLAZA 5.0)
Identifier: 17.1.2.2.2.2
Parent bin: Protein biosynthesis > ribosome biogenesis > large ribosomal subunit (LSU) > LSU processome > pre-60S ribosomal subunit nuclear export

Genes assigned to this bin (4):
Gohir.A09G166400, Gohir.D01G216210, Gohir.D01G216400, Gohir.D09G162000
